Peptidoglycan recycling in Haploplasma axanthum

Class: Cell wall biogenesis. Proteins placed by automatic annotation (unreviewed entries).

Member: anhydro-N-acetylmuramic acid kinase (EC 2.7.1.170). Genes: anmK (NCTC10138_00658, A0A449BCW3)
  1,6-anhydro-N-acetyl-beta-muramate + ATP + H2O = N-acetyl-D-muramate 6-phosphate + ADP + H(+) [RHEA:24952]
